# Fatty acid degradation - Leishmania sp. Namibia
KEGG pathway lein00071
Organism: Leishmania sp. Namibia (Eukaryotes > Protists > Euglenozoa > Kinetoplasts)
Projected from a reference pathway through KEGG orthologs, so not all of it need apply to this organism.
Class: Metabolism > Lipid metabolism

[beta-Oxidation (module M00087, complete in this genome)]
1) Palmitoyl-CoA => trans-Hexadec-2-enoyl-CoA. Palmitoyl-CoA + FAD <=> trans-Hexadec-2-enoyl-CoA + FADH2 (R01279, EC 1.3.8.7). Catalysed by acyl-CoA dehydrogenase: JIQ42_07788 (94191361).
2) trans-Hexadec-2-enoyl-CoA <=> (S)-3-Hydroxyhexadecanoyl-CoA. (S)-3-Hydroxyhexadecanoyl-CoA <=> trans-Hexadec-2-enoyl-CoA + H2O (R04738, EC 4.2.1.17). Catalysed by enoyl-CoA hydratase: JIQ42_03908 (94187577).
3) (S)-3-Hydroxyhexadecanoyl-CoA <=> 3-Oxopalmitoyl-CoA. (S)-3-Hydroxyhexadecanoyl-CoA + NAD+ <=> 3-Oxopalmitoyl-CoA + NADH + H+ (R04737, EC 1.1.1.35). Catalysed by 3-hydroxyacyl-CoA dehydrogenase: JIQ42_00119 (94183895).
4) 3-Oxopalmitoyl-CoA <=> Tetradecanoyl-CoA + Acetyl-CoA. Tetradecanoyl-CoA + Acetyl-CoA <=> CoA + 3-Oxopalmitoyl-CoA (R03991, EC 2.3.1.16). Catalysed by acetyl-CoA acyltransferase: JIQ42_02768 (94186470), JIQ42_02769 (94186471), JIQ42_02770 (94186472), JIQ42_02771 (94186473), JIQ42_02772 (94186474), JIQ42_02773 (94186475), JIQ42_02774 (94186476), JIQ42_06239 (94189856).
5) Tetradecanoyl-CoA => trans-Tetradec-2-enoyl-CoA. Tetradecanoyl-CoA + FAD <=> trans-Tetradec-2-enoyl-CoA + FADH2 (R03990, EC 1.3.8.7). Catalysed by acyl-CoA dehydrogenase: JIQ42_07788.
6) trans-Tetradec-2-enoyl-CoA <=> (S)-3-Hydroxytetradecanoyl-CoA. (S)-3-Hydroxytetradecanoyl-CoA <=> trans-Tetradec-2-enoyl-CoA + H2O (R04740, EC 4.2.1.17). Catalysed by enoyl-CoA hydratase: JIQ42_03908.
7) (S)-3-Hydroxytetradecanoyl-CoA <=> 3-Oxotetradecanoyl-CoA. (S)-3-Hydroxytetradecanoyl-CoA + NAD+ <=> 3-Oxotetradecanoyl-CoA + NADH (R04739, EC 1.1.1.35). Catalysed by 3-hydroxyacyl-CoA dehydrogenase: JIQ42_00119.
8) 3-Oxotetradecanoyl-CoA <=> Lauroyl-CoA + Acetyl-CoA. Lauroyl-CoA + Acetyl-CoA <=> CoA + 3-Oxotetradecanoyl-CoA (R03858, EC 2.3.1.16). Catalysed by acetyl-CoA acyltransferase: JIQ42_02768, JIQ42_02769, JIQ42_02770, JIQ42_02771, JIQ42_02772, JIQ42_02773, JIQ42_02774, JIQ42_06239.
9) Lauroyl-CoA => 2-trans-Dodecenoyl-CoA. Lauroyl-CoA + FAD <=> 2-trans-Dodecenoyl-CoA + FADH2 (R03857, EC 1.3.8.7). Catalysed by acyl-CoA dehydrogenase: JIQ42_07788.
10) 2-trans-Dodecenoyl-CoA <=> (S)-3-Hydroxydodecanoyl-CoA. (S)-3-Hydroxydodecanoyl-CoA <=> 2-trans-Dodecenoyl-CoA + H2O (R04170, EC 4.2.1.17). Catalysed by enoyl-CoA hydratase: JIQ42_03908.
11) (S)-3-Hydroxydodecanoyl-CoA <=> 3-Oxododecanoyl-CoA. (S)-3-Hydroxydodecanoyl-CoA + NAD+ <=> 3-Oxododecanoyl-CoA + NADH + H+ (R04741, EC 1.1.1.35). Catalysed by 3-hydroxyacyl-CoA dehydrogenase: JIQ42_00119.
12) 3-Oxododecanoyl-CoA <=> Decanoyl-CoA + Acetyl-CoA. Decanoyl-CoA + Acetyl-CoA <=> CoA + 3-Oxododecanoyl-CoA (R04742, EC 2.3.1.16). Catalysed by acetyl-CoA acyltransferase: JIQ42_02768, JIQ42_02769, JIQ42_02770, JIQ42_02771, JIQ42_02772, JIQ42_02773, JIQ42_02774, JIQ42_06239.
13) Decanoyl-CoA => trans-Dec-2-enoyl-CoA. Decanoyl-CoA + FAD <=> trans-Dec-2-enoyl-CoA + FADH2 (R04754, EC 1.3.8.7). Catalysed by acyl-CoA dehydrogenase: JIQ42_07788.
14) trans-Dec-2-enoyl-CoA <=> (S)-Hydroxydecanoyl-CoA. (S)-Hydroxydecanoyl-CoA <=> trans-Dec-2-enoyl-CoA + H2O (R04744, EC 4.2.1.17). Catalysed by enoyl-CoA hydratase: JIQ42_03908.
15) (S)-Hydroxydecanoyl-CoA <=> 3-Oxodecanoyl-CoA. (S)-Hydroxydecanoyl-CoA + NAD+ <=> 3-Oxodecanoyl-CoA + NADH + H+ (R04743, EC 1.1.1.35). Catalysed by 3-hydroxyacyl-CoA dehydrogenase: JIQ42_00119.
16) 3-Oxodecanoyl-CoA <=> Octanoyl-CoA + Acetyl-CoA. Octanoyl-CoA + Acetyl-CoA <=> CoA + 3-Oxodecanoyl-CoA (R03778, EC 2.3.1.16). Catalysed by acetyl-CoA acyltransferase: JIQ42_02768, JIQ42_02769, JIQ42_02770, JIQ42_02771, JIQ42_02772, JIQ42_02773, JIQ42_02774, JIQ42_06239.
17) Octanoyl-CoA => trans-Oct-2-enoyl-CoA. Octanoyl-CoA + FAD <=> trans-Oct-2-enoyl-CoA + FADH2 (R03777, EC 1.3.8.7). Catalysed by acyl-CoA dehydrogenase: JIQ42_07788.
18) trans-Oct-2-enoyl-CoA <=> (S)-3-Hydroxyoctanoyl-CoA. (S)-3-Hydroxyoctanoyl-CoA <=> trans-Oct-2-enoyl-CoA + H2O (R04746, EC 4.2.1.17). Catalysed by enoyl-CoA hydratase: JIQ42_03908.
19) (S)-3-Hydroxyoctanoyl-CoA <=> 3-Oxooctanoyl-CoA. (S)-3-Hydroxyoctanoyl-CoA + NAD+ <=> 3-Oxooctanoyl-CoA + NADH + H+ (R04745, EC 1.1.1.35). Catalysed by 3-hydroxyacyl-CoA dehydrogenase: JIQ42_00119.
20) 3-Oxooctanoyl-CoA <=> Hexanoyl-CoA + Acetyl-CoA. Hexanoyl-CoA + Acetyl-CoA <=> CoA + 3-Oxooctanoyl-CoA (R04747, EC 2.3.1.16). Catalysed by acetyl-CoA acyltransferase: JIQ42_02768, JIQ42_02769, JIQ42_02770, JIQ42_02771, JIQ42_02772, JIQ42_02773, JIQ42_02774, JIQ42_06239.
21) Hexanoyl-CoA => trans-Hex-2-enoyl-CoA. Hexanoyl-CoA + FAD <=> trans-Hex-2-enoyl-CoA + FADH2 (R04751, EC 1.3.8.5, 1.3.8.7). Catalysed by acyl-CoA dehydrogenase: JIQ42_07788; short-chain 2-methylacyl-CoA dehydrogenase: JIQ42_01047 (94184796).
22) trans-Hex-2-enoyl-CoA <=> (S)-Hydroxyhexanoyl-CoA. (S)-Hydroxyhexanoyl-CoA <=> trans-Hex-2-enoyl-CoA + H2O (R04749, EC 4.2.1.17). Catalysed by enoyl-CoA hydratase: JIQ42_03908.
23) (S)-Hydroxyhexanoyl-CoA <=> 3-Oxohexanoyl-CoA. (S)-Hydroxyhexanoyl-CoA + NAD+ <=> 3-Oxohexanoyl-CoA + NADH + H+ (R04748, EC 1.1.1.35). Catalysed by 3-hydroxyacyl-CoA dehydrogenase: JIQ42_00119.
24) 3-Oxohexanoyl-CoA <=> Butanoyl-CoA + Acetyl-CoA. Acetyl-CoA + Butanoyl-CoA <=> CoA + 3-Oxohexanoyl-CoA (R01177, EC 2.3.1.16). Catalysed by acetyl-CoA acyltransferase: JIQ42_02768, JIQ42_02769, JIQ42_02770, JIQ42_02771, JIQ42_02772, JIQ42_02773, JIQ42_02774, JIQ42_06239.
25) Butanoyl-CoA => Crotonoyl-CoA. Butanoyl-CoA + FAD <=> FADH2 + Crotonoyl-CoA (R01175, EC 1.3.8.7). Catalysed by acyl-CoA dehydrogenase: JIQ42_07788; short-chain 2-methylacyl-CoA dehydrogenase: JIQ42_01047.
26) Crotonoyl-CoA <=> (S)-3-Hydroxybutanoyl-CoA. (S)-3-Hydroxybutanoyl-CoA <=> Crotonoyl-CoA + H2O (R03026, EC 4.2.1.17). Catalysed by enoyl-CoA hydratase: JIQ42_03908.
27) (S)-3-Hydroxybutanoyl-CoA <=> Acetoacetyl-CoA. (S)-3-Hydroxybutanoyl-CoA + NAD+ <=> Acetoacetyl-CoA + NADH + H+ (R01975, EC 1.1.1.35). Catalysed by 3-hydroxyacyl-CoA dehydrogenase: JIQ42_00119.
28) Acetoacetyl-CoA <=> Acetyl-CoA. 2 Acetyl-CoA <=> CoA + Acetoacetyl-CoA (R00238, EC 2.3.1.16). Catalysed by acetyl-CoA acyltransferase: JIQ42_02768, JIQ42_02769, JIQ42_02770, JIQ42_02771, JIQ42_02772, JIQ42_02773, JIQ42_02774, JIQ42_06239.

[Further reactions]
- Hexadecanoic acid <=> Palmitoyl-CoA. ATP + Hexadecanoic acid + CoA <=> AMP + Palmitoyl-CoA + Diphosphate (R01280, EC 6.2.1.3). Catalysed by long-chain-fatty-acid---CoA ligase: JIQ42_07443 (94191028), JIQ42_08222 (94191783), JIQ42_08455 (94192009), JIQ42_08457 (94192011), JIQ42_08458 (94192012), JIQ42_08459 (94192013).
- L-Palmitoylcarnitine => Palmitoyl-CoA. Palmitoyl-CoA + L-Carnitine <=> CoA + L-Palmitoylcarnitine (R01923, EC 2.3.1.21). Catalysed by carnitine O-palmitoyltransferase 2: JIQ42_05465 (94189096).
- cis,cis-3,6-Dodecadienoyl-CoA <=> trans,cis-Lauro-2,6-dienoyl-CoA (R04756, EC 5.3.3.8). Catalysed by Delta3-Delta2-enoyl-CoA isomerase: JIQ42_02843 (94186542), JIQ42_02852 (94186549).
- Aldehyde <=> Fatty acid. Aldehyde + NAD+ + H2O <=> Fatty acid + NADH + H+ (R00631, EC 1.2.1.3). Catalysed by aldehyde dehydrogenase (NAD+): JIQ42_04520 (94188178).

[Modules complete in this genome]
- beta-Oxidation, acyl-CoA synthesis (M00086)
- beta-Oxidation (M00087)
